Tetrahydrofolate biosynthesis in Spiroplasma tabanidicola

Class: Cofactor biosynthesis. Proteins placed by automatic annotation (unreviewed entries).

Other members. Genes: dfrA (STABA_v1c07700, A0A6I6C939)
